A KEGG organism pathway
Organism: Globicatella sanguinis (Prokaryotes > Bacteria > Bacilli > Globicatella)
Projected from a reference pathway through KEGG orthologs, so not all of it need apply to this organism.
Only part of this genome's gene assignments is listed here.

Genes:
- lacD (CYJ72_002885): tagatose-bisphosphate aldolase [K01635; EC 4.1.2.40]
- lacD (CYJ72_009885): tagatose-bisphosphate aldolase [K01635; EC 4.1.2.40]
- CYJ72_006380: class I adenylate-forming enzyme family protein [K01897; EC 6.2.1.3]
- CYJ72_008355: AMP-binding protein [K01897; EC 6.2.1.3]
- CYJ72_007090: branched-chain amino acid ABC transporter permease [K01998]
- CYJ72_008825: ABC transporter permease [K02054]
- secA (CYJ72_006815): preprotein translocase subunit SecA [K03070; EC 7.4.2.8]
- secE (CYJ72_005930): preprotein translocase subunit SecE [K03073]
- secG (CYJ72_003790): preprotein translocase subunit SecG [K03075]
- secY (CYJ72_007240): preprotein translocase subunit SecY [K03076]
- ffh (CYJ72_002680): signal recognition particle subunit SRP54 [K03106; EC 3.6.5.4]
- ftsY (CYJ72_000475): fused signal recognition particle receptor [K03110]
- yidC (CYJ72_005750): YidC/Oxa1 family membrane protein insertase [K03217]
- yidC (CYJ72_011545): YidC/Oxa1 family membrane protein insertase [K03217]
- CYJ72_009395: ABC transporter ATP-binding protein [K15583]

This pathway is Quorum sensing - Globicatella sanguinis.
KEGG pathway gsg02024
Class: Cellular Processes > Cellular community - prokaryotes

Quorum sensing (QS) is a regulatory system that allows bacteria to share information about cell density and adjust gene expression accordingly. All QS bacteria produce and release chemical signal molecules called autoinducers (AIs) that increase in concentration as a function of cell density. The most commonly studied AIs belong to one of the following three categories: acylated homoserine lactones, also referred to as AI-1, used by Gram-negative bacteria; peptide signals, used by Gram-positive bacteria; and AI-2, used by both Gram-negative and Gram-positive bacteria. QS can be divided into at least 4 steps: production of AIs by the bacterial cell; release of AIs, either actively or passively, into the surrounding environment; recognition of AIs by specific receptors; and leading to changes in gene regulation once they exceed a threshold concentration. The processes controlled by QS include virulence, competence, conjugation, antibiotic production, motility, sporulation, and biofilm formation.
